L-proline biosynthesis in Ipomoea batatas

Class: Amino-acid biosynthesis. Proteins placed by automatic annotation (unreviewed entries).

Sub-pathway: L-proline from L-glutamate 5-semialdehyde
Step 1 of 1: pyrroline-5-carboxylate reductase (EC 1.5.1.2). Genes: P5CR (F1KLT8)
  L-proline + NADP(+) = (S)-1-pyrroline-5-carboxylate + NADPH + 2 H(+) [RHEA:14109]
  L-proline + NAD(+) = (S)-1-pyrroline-5-carboxylate + NADH + 2 H(+) [RHEA:14105]
